Photosynthesis > photophosphorylation > photosystem I > PS-I complex > apoprotein component PsaB
Brachypodium distachyon, MapMan bin assignment (PLAZA 5.0)

Identifier: 1.1.4.2.2
Parent bin: Photosynthesis > photophosphorylation > photosystem I > PS-I complex

Genes assigned to this bin (2):
- Bradi1g39244
- Bradi5g23855
